Glycolysis in Coprobacter fastidiosus JCM 33896

Genome GCF_030296935.1 (Bacteroidota); 12 of 18 orthologous groups present.

- Pgi, Glucose-6-phosphate isomerase (COG0166; EC 5.3.1.9): QUE35_RS10910 (WP_009319058.1, 447 aa)
- PfkA, 6-phosphofructokinase, ATP- or PPi-dependent (COG0205; EC 2.7.1.11;EC 2.7.1.90): QUE35_RS06600 (WP_009318644.1, 326 aa), QUE35_RS12470 (WP_009317720.1, 547 aa)
- RbsK, 6-phosphofructokinase, ribokinase family (COG0524; EC 2.7.1.11): QUE35_RS03855 (WP_022600958.1, 347 aa), QUE35_RS08795 (WP_022599987.1, 309 aa), QUE35_RS09270 (WP_031258187.1, 326 aa), QUE35_RS10780 (WP_022600715.1, 295 aa), QUE35_RS12685 (WP_022602099.1, 347 aa)
- Fba, Fructose bisphosphate aldolase, class II (COG0191; EC 4.1.2.13): QUE35_RS10595 (WP_022600684.1, 335 aa)
- TpiA, Triosephosphate isomerase (COG0149; EC 5.3.1.1): QUE35_RS13425 (WP_009317345.1, 251 aa)
- GapA, Glyceraldehyde-3-phosphate dehydrogenase (COG0057; EC 1.2.1.12): QUE35_RS10140 (WP_009319632.1, 334 aa)
- Pgk, 3-phosphoglycerate kinase (COG0126; EC 2.7.2.3): QUE35_RS02290 (WP_009317064.1, 420 aa)
- GpmA, Phosphoglycerate mutase, BPG-dependent (COG0588; EC 5.4.2.11): QUE35_RS01785 (WP_009316944.1, 229 aa), QUE35_RS09355 (WP_009318412.1, 249 aa)
- GpmI, Phosphoglycerate mutase, BPG-independent (COG0696; EC 5.4.2.12): QUE35_RS08125 (WP_022390271.1, 505 aa)
- ApgM, Phosphoglycerate mutase, BPG-independent, archaeal type (COG3635; EC 5.4.2.12): QUE35_RS06625 (WP_022600395.1, 403 aa)
- Eno, Enolase (COG0148; EC 4.2.1.11): QUE35_RS09920 (WP_022390842.1, 427 aa)
- PykF, Pyruvate kinase (COG0469; EC 2.7.1.40): QUE35_RS08695 (WP_031258150.1, 488 aa)
Not found in this genome: Glk (COG0837), Hxk (COG5026), OxdD (COG2140), Pfk2 (COG4809), Fba1 (COG3588), FbaB (COG1830)
